One subsystem of EMBL GEMs Pseudopelagicola gijangensis DSM 100564, a genome-scale metabolic model of Pseudopelagicola gijangensis DSM 100564: 12 reactions and 10 genes.
The model file names no subsystems; reactions are grouped by the subsystem or pathway that their identifiers have in BiGG, VMH, KEGG or MetaCyc, so a group may be only a fragment of its pathway.

1. Murein D,D-carboxypeptidase (murein5p3p) (periplasm), EC 3.4.16.4
   H2O + Two linked disacharide pentapeptide and tripeptide murein units (uncrosslinked, middle of chain) -> D-Alanine + Two linked disacharide tetrapeptide and tripeptide murein units (uncrosslinked, middle of chain)  (periplasm)
   Genes: WP_073250460.1 or WP_073250781.1 or WP_073252352.1

2. Murein L,D-carboxypeptidase (murein4p3p) (periplasm), EC 3.4.17.13
   H2O + Two linked disacharide tetrapeptide and tripeptide murein units (uncrosslinked, middle of chain) -> D-Alanine + Two linked disacharide tripeptide murein units (uncrosslinked, middle of chain)  (periplasm)

3. Murein polymerizing transglycosylase
   2 Undecaprenyl-diphospho-N-acetylmuramoyl-(N-acetylglucosamine)-L-ala-D-glu-meso-2,6-diaminopimeloyl-D-ala-D-ala [cytosol] -> 2 H+ [cytosol] + 2 Undecaprenyl diphosphate [cytosol] + Two linked disacharide pentapeptide murein units (uncrosslinked, middle of chain) [periplasm]
   Genes: WP_073248639.1 or WP_073253777.1 or WP_073254443.1 or WP_073256029.1 or (WP_073250201.1 and WP_073256029.1)

4. Murein crosslinking transpeptidase 1A:(A2pm->D-ala) (periplasm)
   Two linked disacharide pentapeptide murein units (uncrosslinked, middle of chain) -> D-Alanine + Two disacharide linked murein units, pentapeptide crosslinked tetrapeptide (A2pm->D-ala) (middle of chain)  (periplasm)
   Genes: WP_073250278.1

5. Murein D,D-carboxypeptidase (murein5px4p) (periplasm), EC 3.4.16.4
   H2O + Two disacharide linked murein units, pentapeptide crosslinked tetrapeptide (A2pm->D-ala) (middle of chain) -> D-Alanine + Two disacharide linked murein units, tetrapeptide corsslinked tetrapeptide (A2pm->D-ala) (middle of chain)  (periplasm)
   Genes: WP_073250460.1 or WP_073250781.1 or WP_073252352.1

6. Murein crosslinking transpeptidase 1B:(A2pm->A2pm) (periplasm)
   Two linked disacharide pentapeptide murein units (uncrosslinked, middle of chain) -> D-Alanyl-D-alanine + Two disacharide linked murein units, pentapeptide corsslinked tripeptide (A2pm->A2pm) (middle of chain)  (periplasm)
   Genes: WP_073250278.1

7. Murein D,D-carboxypeptidase (murein5p5p) (periplasm), EC 3.4.16.4
   H2O + Two linked disacharide pentapeptide murein units (uncrosslinked, middle of chain) -> D-Alanine + Two linked disacharide pentapeptide and tetrapeptide murein units (uncrosslinked, middle of chain)  (periplasm)
   Genes: WP_073250460.1 or WP_073250781.1 or WP_073252352.1

8. Murein D,D-carboxypeptidase (murein5p4p) (periplasm), EC 3.4.16.4
   H2O + Two linked disacharide pentapeptide and tetrapeptide murein units (uncrosslinked, middle of chain) -> D-Alanine + Two linked disacharide tetrapeptide murein units (uncrosslinked, middle of chain)  (periplasm)
   Genes: WP_073250460.1 or WP_073250781.1 or WP_073252352.1

9. Murein L,D-carboxypeptidase (murein4p4p) (periplasm), EC 3.4.17.13
   H2O + Two linked disacharide tetrapeptide murein units (uncrosslinked, middle of chain) -> D-Alanine + Two linked disacharide tetrapeptide and tripeptide murein units (uncrosslinked, middle of chain)  (periplasm)

10. Murein polymerizing transglycosylase 2 (three linked units)
   Undecaprenyl-diphospho-N-acetylmuramoyl-(N-acetylglucosamine)-L-ala-D-glu-meso-2,6-diaminopimeloyl-D-ala-D-ala [cytosol] + Two linked disacharide pentapeptide murein units (uncrosslinked, middle of chain) [periplasm] -> H+ [cytosol] + Undecaprenyl diphosphate [cytosol] + Three linked disacharide pentapeptide murein units (uncrosslinked, middle of chain) [periplasm]
   Genes: WP_073256029.1 or WP_083599180.1 or (WP_073250201.1 and WP_073256029.1)

11. Murein crosslinking transpeptidase 1A:(A2pm->D-ala) (periplasm)
   Three linked disacharide pentapeptide murein units (uncrosslinked, middle of chain) -> 2 D-Alanine + Three disacharide linked murein units (pentapeptide crosslinked tetrapeptide (A2pm->D-ala) tetrapeptide corsslinked tetrapeptide (A2pm->D-ala)) (middle of chain)  (periplasm)
   Genes: WP_073250278.1

12. Murein D,D-carboxypeptidase (murein5px4px4p) (periplasm), EC 3.4.16.4
   H2O + Three disacharide linked murein units (pentapeptide crosslinked tetrapeptide (A2pm->D-ala) tetrapeptide corsslinked tetrapeptide (A2pm->D-ala)) (middle of chain) -> D-Alanine + Three disacharide linked murein units (tetrapeptide crosslinked tetrapeptide (A2pm->D-ala) & tetrapeptide corsslinked tetrapeptide (A2pm->D-ala)) (middle of chain)  (periplasm)
   Genes: WP_073250460.1 or WP_073250781.1 or WP_073252352.1

Subsystem: Murein Biosynthesis